A KEGG organism pathway
Organism: Aegilops tauschii (wheat D) (Eukaryotes > Plants > Monocots > Grass family)
The steps and any description are KEGG's general ones. This genome's genes are matched to them by orthology.

## Reaction sequence 1 (genes listed for only part of it)
1) (S)-2,3-Epoxysqualene <=> Cycloartenol (R03200, EC 5.4.99.8). Catalysed by cycloartenol synthase: 109751858, 109764558, 109771125, 109769220, 109771122, 109772962, 109785654.
2) Cycloartenol => 24-Methylidenecycloartanol. Cycloartenol + S-Adenosyl-L-methionine <=> 24-Methylidenecycloartanol + S-Adenosyl-L-homocysteine (R07481, EC 2.1.1.41). Catalysed by sterol 24-C-methyltransferase: 109734415, 109756778.
3) 24-Methylidenecycloartanol => 3beta-Hydroxy-4beta,14alpha-dimethyl-9beta,19-cyclo-5alpha-ergost-24(24(1))-en-4alpha-carboxylate. 24-Methylidenecycloartanol + 6 Ferrocytochrome b5 + 3 Oxygen + 6 H+ <=> 3beta-Hydroxy-4beta,14alpha-dimethyl-9beta,19-cyclo-5alpha-ergost-24(24(1))-en-4alpha-carboxylate + 6 Ferricytochrome b5 + 4 H2O (R12377, EC 1.14.18.10). Catalysed by plant 4,4-dimethylsterol C-4alpha-methyl-monooxygenase: 109752552, 109759404, 109735447, 109743100, 109742913.
4) 3beta-Hydroxy-4beta,14alpha-dimethyl-9beta,19-cyclo-5alpha-ergost-24(24(1))-en-4alpha-carboxylate => Cycloeucalenone. 3beta-Hydroxy-4beta,14alpha-dimethyl-9beta,19-cyclo-5alpha-ergost-24(24(1))-en-4alpha-carboxylate + NAD+ <=> Cycloeucalenone + NADH + CO2 + H+ (R12371, EC 1.1.1.418). Catalysed by plant 3beta-hydroxysteroid-4alpha-carboxylate 3-dehydrogenase: 109780969, 109776475, 109782739, 109759047, 109751859, 109759249.
5) Cycloeucalenone => Cycloeucalenol. Reaction R12399. No gene is listed for this step.
6) Cycloeucalenol <=> Obtusifoliol (R03775, EC 5.5.1.9). Catalysed by cycloeucalenol cycloisomerase: 109737950, 109737590, 109767330, 109785596.
7) Obtusifoliol => 4alpha-Methyl-5alpha-ergosta-8,14,24(28)-trien-3beta-ol. Obtusifoliol + 3 [Reduced NADPH---hemoprotein reductase] + 3 Oxygen <=> 4alpha-Methyl-5alpha-ergosta-8,14,24(28)-trien-3beta-ol + Formate + 3 [Oxidized NADPH---hemoprotein reductase] + 4 H2O (R05731, EC 1.14.14.154). Catalysed by sterol 14alpha-demethylase: 109777128, 109739759, 109738711, 109746137, 109748891, 109787201, 109782869, 109759976, 109770960, 109745900, 109756453, 109756454, 109756455, 109743781, 109751861, 109772803, 109733821, 109759247, 109759248, 109759250.
8) 4alpha-Methyl-5alpha-ergosta-8,14,24(28)-trien-3beta-ol => 4alpha-Methylfecosterol. 4alpha-Methyl-5alpha-ergosta-8,14,24(28)-trien-3beta-ol + NADPH + H+ <=> 4alpha-Methylfecosterol + NADP+ (R07483, EC 1.3.1.70). Catalysed by Delta14-sterol reductase: 109760121.
9) 4alpha-Methylfecosterol <=> 24-Methylenelophenol (R07484, EC 5.3.3.5). Catalysed by cholestenol Delta-isomerase: 109776763, 109759243, 109759246.
10) 24-Methylenelophenol => 24-Ethylidenelophenol. S-Adenosyl-L-methionine + 24-Methylenelophenol <=> S-Adenosyl-L-homocysteine + 24-Ethylidenelophenol (R05776, EC 2.1.1.143). Catalysed by 24-methylenesterol C-methyltransferase: 109735428, 109766957.
11) 24-Ethylidenelophenol => 4alpha-Carboxy-stigmasta-7,24(24(1))-dien-3beta-ol. 24-Ethylidenelophenol + 6 Ferrocytochrome b5 + 3 Oxygen + 6 H+ <=> 4alpha-Carboxy-stigmasta-7,24(24(1))-dien-3beta-ol + 6 Ferricytochrome b5 + 4 H2O (R12379, EC 1.14.18.11). Catalysed by plant 4alpha-monomethylsterol monooxygenase: 109757775.
12) 4alpha-Carboxy-stigmasta-7,24(24(1))-dien-3beta-ol => Avenastenone. 4alpha-Carboxy-stigmasta-7,24(24(1))-dien-3beta-ol + NAD+ <=> Avenastenone + NADH + CO2 + H+ (R12376, EC 1.1.1.418). Catalysed by plant 3beta-hydroxysteroid-4alpha-carboxylate 3-dehydrogenase: 109780969, 109776475, 109782739, 109759047, 109751859, 109759249.
13) Avenastenone => Delta7-Avenasterol. Reaction R12401. No gene is listed for this step.
14) Delta7-Avenasterol => 5-Dehydroavenasterol. Delta7-Avenasterol + 2 Ferrocytochrome b5 + Oxygen + 2 H+ <=> 5-Dehydroavenasterol + 2 Ferricytochrome b5 + 2 H2O (R07486, EC 1.14.19.20). Catalysed by Delta7-sterol 5-desaturase: 109738537.
15) 5-Dehydroavenasterol <=> Isofucosterol (R07487, EC 1.3.1.21). Catalysed by 7-dehydrocholesterol reductase: 109780148.
16) Isofucosterol => beta-Sitosterol. Isofucosterol + NADPH + H+ <=> beta-Sitosterol + NADP+ (R07488, EC 1.3.1.-). Catalysed by Delta24-sterol reductase: 109760115.
17) From the product of step 9: 24-Methylenelophenol => 3beta-Hydroxyergosta-7,24(24(1))-dien-4alpha-carboxylate. 24-Methylenelophenol + 6 Ferrocytochrome b5 + 3 Oxygen + 6 H+ <=> 3beta-Hydroxyergosta-7,24(24(1))-dien-4alpha-carboxylate + 6 Ferricytochrome b5 + 4 H2O (R12378, EC 1.14.18.11). Catalysed by plant 4alpha-monomethylsterol monooxygenase: 109757775.
18) 3beta-Hydroxyergosta-7,24(24(1))-dien-4alpha-carboxylate => Episterone. 3beta-Hydroxyergosta-7,24(24(1))-dien-4alpha-carboxylate + NAD+ <=> Episterone + NADH + CO2 + H+ (R12375, EC 1.1.1.418). Catalysed by plant 3beta-hydroxysteroid-4alpha-carboxylate 3-dehydrogenase: 109780969, 109776475, 109782739, 109759047, 109751859, 109759249.
19) Episterone => Episterol. Reaction R12400. No gene is listed for this step.
20) Episterol => 5-Dehydroepisterol. Episterol + 2 Ferrocytochrome b5 + Oxygen + 2 H+ <=> 5-Dehydroepisterol + 2 Ferricytochrome b5 + 2 H2O (R07491, EC 1.14.19.20). Catalysed by Delta7-sterol 5-desaturase: 109738537.
21) 5-Dehydroepisterol <=> 24-Methylenecholesterol (R07492, EC 1.3.1.21). Catalysed by 7-dehydrocholesterol reductase: 109780148.
22) 24-Methylenecholesterol => Campesterol. 24-Methylenecholesterol + NADPH + H+ <=> Campesterol + NADP+ (R07493, EC 1.3.1.-). Catalysed by Delta24-sterol reductase: 109760115.

## Reaction sequence 2 (genes listed for only part of it)
1) trans,trans-Farnesyl diphosphate => Presqualene diphosphate. 2 trans,trans-Farnesyl diphosphate <=> Diphosphate + Presqualene diphosphate (R00702, EC 2.5.1.21). Catalysed by farnesyl-diphosphate farnesyltransferase: 109770541.
2) Presqualene diphosphate => Squalene. Presqualene diphosphate + NADPH + H+ <=> Diphosphate + Squalene + NADP+ (R02872, EC 2.5.1.21). Catalysed by farnesyl-diphosphate farnesyltransferase: 109770541.
3) Squalene => (S)-2,3-Epoxysqualene. Squalene + Oxygen + [Reduced NADPH---hemoprotein reductase] <=> (S)-2,3-Epoxysqualene + [Oxidized NADPH---hemoprotein reductase] + H2O (R02874, EC 1.14.14.17). Catalysed by squalene monooxygenase: 109744486.
4) (S)-2,3-Epoxysqualene => Lanosterol. Reaction R03199. No gene is listed for this step.
5) Lanosterol => 4,4-Dimethyl-5alpha-cholesta-8,14,24-trien-3beta-ol. Lanosterol + 3 [Reduced NADPH---hemoprotein reductase] + 3 Oxygen <=> 4,4-Dimethyl-5alpha-cholesta-8,14,24-trien-3beta-ol + Formate + 3 [Oxidized NADPH---hemoprotein reductase] + 4 H2O (R05640, EC 1.14.14.154). Catalysed by sterol 14alpha-demethylase: 109777128, 109739759, 109738711, 109746137, 109748891, 109787201, 109782869, 109759976, 109770960, 109745900, 109756453, 109756454, 109756455, 109743781, 109751861, 109772803, 109733821, 109759247, 109759248, 109759250.
6) 4,4-Dimethyl-5alpha-cholesta-8,14,24-trien-3beta-ol => 14-Demethyllanosterol. 14-Demethyllanosterol + NADP+ <=> 4,4-Dimethyl-5alpha-cholesta-8,14,24-trien-3beta-ol + NADPH + H+ (R05639, EC 1.3.1.70). Catalysed by Delta14-sterol reductase: 109760121.
7) 14-Demethyllanosterol => 4alpha-Methylzymosterol-4-carboxylate. Reaction R07509. No gene is listed for this step.
8) 4alpha-Methylzymosterol-4-carboxylate => 3-Keto-4-methylzymosterol. Reaction R07494. No gene is listed for this step.
9) 3-Keto-4-methylzymosterol => 4alpha-Methylzymosterol. Reaction R07495. No gene is listed for this step.
10) 4alpha-Methylzymosterol => 4alpha-Carboxy-5alpha-cholesta-8,24-dien-3beta-ol. Reaction R12403. No gene is listed for this step.
11) 4alpha-Carboxy-5alpha-cholesta-8,24-dien-3beta-ol => Zymosterone. Reaction R12404. No gene is listed for this step.
12) Zymosterone => Zymosterol. Reaction R12405. No gene is listed for this step.
13) Zymosterol <=> 5alpha-Cholest-8-en-3beta-ol. Zymosterol + NADPH + H+ <=> 5alpha-Cholest-8-en-3beta-ol + NADP+ (R07498, EC 1.3.1.72). Catalysed by Delta24-sterol reductase: 109760115.
14) 5alpha-Cholest-8-en-3beta-ol => Lathosterol. Lathosterol <=> 5alpha-Cholest-8-en-3beta-ol (R03353, EC 5.3.3.5). Catalysed by cholestenol Delta-isomerase: 109776763, 109759243, 109759246.
15) Lathosterol => 7-Dehydrocholesterol. Lathosterol + 2 Ferrocytochrome b5 + Oxygen + 2 H+ <=> 7-Dehydrocholesterol + 2 Ferricytochrome b5 + 2 H2O (R07215, EC 1.14.19.20). Catalysed by Delta7-sterol 5-desaturase: 109738537.
16) 7-Dehydrocholesterol => Cholesterol. Cholesterol + NAD+ <=> 7-Dehydrocholesterol + NADH + H+ (R01451, EC 1.3.1.21). Catalysed by 7-dehydrocholesterol reductase: 109780148. Alternatively: Cholesterol + NADP+ <=> 7-Dehydrocholesterol + NADPH + H+ (R01456, EC 1.3.1.21). Catalysed by 7-dehydrocholesterol reductase: 109780148.

## Further reactions
* Zymosterol => Fecosterol. S-Adenosyl-L-methionine + Zymosterol <=> S-Adenosyl-L-homocysteine + Fecosterol (R04427, EC 2.1.1.41). Catalysed by sterol 24-C-methyltransferase: 109734415, 109756778.
* beta-Sitosterol => Stigmasterol. beta-Sitosterol + NADPH + H+ + Oxygen <=> Stigmasterol + NADP+ + 2 H2O (R07489, EC 1.14.19.41). Catalysed by sterol 22-desaturase: 109746138, 109757150, 109772439.
* Episterol => 5,7,24(28)-Ergostatrienol. Episterol + 2 Ferrocytochrome b5 + Oxygen + 2 H+ <=> 5,7,24(28)-Ergostatrienol + 2 Ferricytochrome b5 + 2 H2O (R07505). Catalysed by Delta7-sterol 5-desaturase: 109738537.
* 24-Methylenecholesterol => 24-epi-Campesterol. 24-Methylenecholesterol + NADPH + H+ <=> 24-epi-Campesterol + NADP+ (R11096, EC 1.3.1.-). Catalysed by Delta24-sterol reductase: 109760115.
* 24-epi-Campesterol => Brassicasterol. 24-epi-Campesterol + NADPH + H+ + Oxygen <=> Brassicasterol + NADP+ + 2 H2O (R11097, EC 1.14.19.41). Catalysed by sterol 22-desaturase: 109746138, 109757150, 109772439.
* Lanosterol <=> 24,25-Dihydrolanosterol. Lanosterol + NADPH + H+ <=> 24,25-Dihydrolanosterol + NADP+ (R03689, EC 1.3.1.72). Catalysed by Delta24-sterol reductase: 109760115.
* Lanosterol => 4,4-Dimethyl-5alpha-cholesta-8,14,24-trien-3beta-ol. Lanosterol + 6 Reduced ferredoxin + 6 H+ + 3 Oxygen <=> 4,4-Dimethyl-5alpha-cholesta-8,14,24-trien-3beta-ol + Formate + 6 Oxidized ferredoxin + 4 H2O (R12323, EC 1.14.15.36). Catalysed by sterol 14alpha-demethylase: 109777128, 109739759, 109738711, 109746137, 109748891, 109787201, 109782869, 109759976, 109770960, 109745900, 109756453, 109756454, 109756455, 109743781, 109751861, 109772803, 109733821, 109759247, 109759248, 109759250.
* 14-Demethyllanosterol <=> 4,4-Dimethyl-5alpha-cholesta-8-en-3beta-ol. 14-Demethyllanosterol + NADPH + H+ <=> 4,4-Dimethyl-5alpha-cholesta-8-en-3beta-ol + NADP+ (R07499, EC 1.3.1.72). Catalysed by Delta24-sterol reductase: 109760115.
* Zymosterol <=> 5alpha-Cholesta-7,24-dien-3beta-ol (R04804, EC 5.3.3.5). Catalysed by cholestenol Delta-isomerase: 109776763, 109759243, 109759246.
* 7-Dehydrodesmosterol <=> 7-Dehydrocholesterol. 7-Dehydrodesmosterol + NADPH + H+ <=> 7-Dehydrocholesterol + NADP+ (R07507, EC 1.3.1.72). Catalysed by Delta24-sterol reductase: 109760115.
* Lathosterol <=> 5alpha-Cholesta-7,24-dien-3beta-ol. Lathosterol + NADP+ <=> 5alpha-Cholesta-7,24-dien-3beta-ol + NADPH + H+ (R05703, EC 1.3.1.72). Catalysed by Delta24-sterol reductase: 109760115.
* Cholesterol <=> Desmosterol. Cholesterol + NADP+ <=> Desmosterol + H+ + NADPH (R01457, EC 1.3.1.72). Catalysed by Delta24-sterol reductase: 109760115.
* Cholesterol ester => Cholesterol. Cholesterol ester + H2O <=> Cholesterol + Fatty acid (R01462, EC 3.1.1.13). Catalysed by lysosomal acid lipase/cholesteryl ester hydrolase: 109777748, 109758862, 109743981, 109787652, 109757479; TAG lipase / steryl ester hydrolase / phospholipase A2 / LPA acyltransferase: 109784727, 109745312.

## Compounds on the reference map, across all species
Cholesterol; trans,trans-Farnesyl diphosphate; Squalene; (S)-2,3-Epoxysqualene; 7-Dehydrocholesterol; Lathosterol; Calcidiol; Calcitriol; Ergosterol; Lanosterol; beta-Sitosterol; Campesterol; Desmosterol; Cycloartenol; Obtusifoliol; Cycloeucalenol; Cholesterol ester; Presqualene diphosphate; 5alpha-Cholest-8-en-3beta-ol; Fecosterol; 4alpha-Methylzymosterol; 7-Dehydrodesmosterol; 14-Demethyllanosterol; 24,25-Dihydrolanosterol; Zymosterol; 5alpha-Cholesta-7,24-dien-3beta-ol; Ergosta-5,7,22,24(28)-tetraen-3beta-ol; Vitamin D2; Stigmasterol; Vitamin D3; Secalciferol; Brassicasterol; Isofucosterol; 24-Methylidenecycloartanol; 4,4-Dimethyl-5alpha-cholesta-8,14,24-trien-3beta-ol; 4alpha-Methyl-5alpha-ergosta-8,14,24(28)-trien-3beta-ol; 24-Methylenelophenol; 24-Ethylidenelophenol; 4alpha-Methylfecosterol; Episterol; 5-Dehydroepisterol; 24-Methylenecholesterol; Delta7-Avenasterol; 5-Dehydroavenasterol; 4alpha-Methylzymosterol-4-carboxylate; 3-Keto-4-methylzymosterol; 4,4-Dimethyl-5alpha-cholesta-8-en-3beta-ol; Calcitetrol; 24-epi-Campesterol; 4alpha-Carboxy-5alpha-cholesta-8,24-dien-3beta-ol; 3beta-Hydroxy-4beta,14alpha-dimethyl-9beta,19-cyclo-5alpha-ergost-24(24(1))-en-4alpha-carboxylate; 3beta-Hydroxyergosta-7,24(24(1))-dien-4alpha-carboxylate; 4alpha-Carboxy-stigmasta-7,24(24(1))-dien-3beta-ol; Cycloeucalenone; Episterone; Avenastenone; Zymosterone

Name of this pathway: Steroid biosynthesis - Aegilops tauschii (wheat D)
KEGG pathway ats00100
Class: Metabolism > Lipid metabolism

## Modules complete in this genome
* Phytosterol biosynthesis, squalene 2,3-epoxide => campesterol/sitosterol (M00917)

## Related pathways
* Terpenoid backbone biosynthesis; Brassinosteroid biosynthesis
